# Bradyrhizobium diazoefficiens XF3

Carbohydrate-active enzymes of this genome, by CAZy family (locus or protein name [GenBank protein]).
Taxonomy ID: 1355477
Lineage: cellular organisms; Bacteria; Pseudomonadati; Pseudomonadota; Alphaproteobacteria; Hyphomicrobiales; Nitrobacteraceae; Bradyrhizobium
Glycoside Hydrolases (GH) in 47 proteins; GlycosylTransferases (GT) in 70 proteins; Carbohydrate Esterases (CE) in 6 proteins; Carbohydrate-Binding Modules (CBM) in 5 proteins

GH1
  XF3B_14720 (BgL) [BCE36441.1]
  XF3B_50260 [BCE39995.1]
  XF3B_65730 [BCE41542.1]
GH3
  XF3B_51340 [BCE40103.1]
  XF3B_80180 [BCE42987.1]
GH5
  XF3B_35340 [BCE38503.1]
GH10
  XF3B_23700 (XynA) [BCE37339.1]
GH12
  XF3B_17660 [BCE36735.1]
  XF3B_21160 [BCE37085.1]
GH13
  XF3B_09620 [BCE35931.1]
  XF3B_09610 [BCE35930.1]
  XF3B_71510 [BCE42120.1]
  XF3B_71460 [BCE42115.1]
  XF3B_71470 [BCE42116.1]
GH15
  XF3B_71440 [BCE42113.1]
GH16
  XF3B_14710 [BCE36440.1]
GH17
  XF3B_49750 (NdvC) [BCE39944.1]
GH17+GT2
  XF3B_49770 (NdvB) [BCE39946.1]
GH23
  XF3B_28650 [BCE37834.1]
  XF3B_00370 (fragment) [BCE35006.1]
  XF3B_51500 [BCE40119.1]
  XF3B_54620 [BCE40431.1]
  XF3B_58490 [BCE40818.1]
  XF3B_70320 [BCE42001.1]
  XF3B_55290 [BCE40498.1]
GH28
  XF3B_21370 [BCE37106.1]
GH39
  XF3B_25040 [BCE37473.1]
GH50
  XF3B_50240 (fragment) [BCE39993.1]
GH77
  XF3B_71450 [BCE42114.1]
GH79
  XF3B_71850 [BCE42154.1]
GH88
  XF3B_19650 [BCE36934.1]
GH102
  XF3B_06570 [BCE35626.1]
GH103
  XF3B_16120 [BCE36581.1]
  XF3B_25800 [BCE37549.1]
  XF3B_45830 [BCE39552.1]
  XF3B_77340 [BCE42703.1]
  XF3B_70630 [BCE42032.1]
  XF3B_51030 [BCE40072.1]
  XF3B_40310 [BCE39000.1]
GH130
  XF3B_55330 [BCE40502.1]
GH176
  XF3B_29160 [BCE37885.1]
GHnc
  XF3B_24990 [BCE37468.1]
  XF3B_80960 [BCE43065.1]
  XF3B_72420 [BCE42211.1]
GT1
  XF3B_28490 [BCE37818.1]
GT2
  XF3B_25820 [BCE37551.1]
  XF3B_32740 [BCE38243.1]
  XF3B_47810 [BCE39750.1]
  XF3B_79280 [BCE42897.1]
  XF3B_79750 (ExoU) [BCE42944.1]
  XF3B_63770 [BCE41346.1]
  XF3B_63800 [BCE41349.1]
  XF3B_63810 [BCE41350.1]
  XF3B_59700 [BCE40939.1]
  XF3B_70840 [BCE42053.1]
  XF3B_57610 [BCE40730.1]
  XF3B_79760 (ExoM) [BCE42945.1]
GT4
  XF3B_25060 [BCE37475.1]
  XF3B_29140 [BCE37883.1]
  XF3B_25030 [BCE37472.1]
  XF3B_25020 [BCE37471.1]
  XF3B_35280 [BCE38497.1]
  XF3B_25000 [BCE37469.1]
  XF3B_25070 [BCE37476.1]
  XF3B_38100 [BCE38779.1]
  XF3B_38110 (fragment) [BCE38780.1]
  XF3B_45140 [BCE39483.1]
  XF3B_67040 [BCE41673.1]
  XF3B_85190 (GtrA) [BCE43488.1]
  XF3B_62960 [BCE41265.1]
  XF3B_53750 [BCE40344.1]
  XF3B_63250 (LpcC) [BCE41294.1]
  XF3B_80500 [BCE43019.1]
  XF3B_45120 [BCE39481.1]
  XF3B_63760 [BCE41345.1]
  XF3B_67100 [BCE41679.1]
  XF3B_63910 (fragment) [BCE41360.1]
  XF3B_67020 [BCE41671.1]
  XF3B_55350 [BCE40504.1]
  XF3B_67310 (fragment) [BCE41700.1]
  XF3B_70110 [BCE41980.1]
  XF3B_67160 (fragment) [BCE41685.1]
  XF3B_62020 [BCE41171.1]
GT5
  XF3B_29400 (Glga1) (fragment) [BCE37909.1]
  XF3B_68260 (Glga2) [BCE41795.1]
GT9
  XF3B_63240 (RfaF) (fragment) [BCE41293.1]
GT11
  XF3B_63700 [BCE41339.1]
GT19
  XF3B_52420 (LpxB) [BCE40211.1]
GT20
  XF3B_20450 (fragment) [BCE37014.1]
  XF3B_03250 (OtsA) [BCE35294.1]
  XF3B_20440 (fragment) [BCE37013.1]
GT23
  XF3B_21650 (fragment) [BCE37134.1]
GT26
  XF3B_79790 (ExoT) [BCE42948.1]
GT28
  XF3B_69760 (MurG) [BCE41945.1]
GT30
  XF3B_79160 (KdtA) [BCE42885.1]
GT32
  XF3B_05060 [BCE35475.1]
GT35
  XF3B_84860 (GlgP) [BCE43455.1]
GT39
  XF3B_25420 [BCE37511.1]
GT41
  XF3B_59540 [BCE40923.1]
  XF3B_47900 [BCE39759.1]
  XF3B_47920 [BCE39761.1]
  XF3B_47910 [BCE39760.1]
GT51
  XF3B_09710 (PbpC) [BCE35940.1]
  XF3B_10070 (MtgA) [BCE35976.1]
  XF3B_32640 [BCE38233.1]
  XF3B_45050 (MrcA) [BCE39474.1]
  XF3B_47780 [BCE39747.1]
GT119
  XF3B_69770 (FtsW) [BCE41946.1]
GT121
  XF3B_63210 [BCE41290.1]
  XF3B_38170 [BCE38786.1]
  XF3B_45110 [BCE39480.1]
GTnc
  XF3B_26570 [BCE37626.1]
  XF3B_32230 [BCE38192.1]
CE4
  XF3B_05770 [BCE35546.1]
  XF3B_55730 [BCE40542.1]
  XF3B_65590 [BCE41528.1]
  XF3B_55720 [BCE40541.1]
  XF3B_43280 [BCE39297.1]
CE8
  XF3B_21380 [BCE37107.1]
CBM48+GH13
  XF3B_71480 (GlgB) [BCE42117.1]
  XF3B_71490 (GlgX) [BCE42118.1]
  XF3B_71500 (fragment) [BCE42119.1]
CBM50
  XF3B_03640 [BCE35333.1]
CBM50+CBM50
  XF3B_51230 [BCE40092.1]